Pathway: Two-component system - Candidatus Absconditicoccus praedator
KEGG pathway aprd02020
Organism: Candidatus Absconditicoccus praedator (Prokaryotes > Bacteria > Bacteria incertae sedis > Absconditicoccus)
Derived from the reference map by orthology, which does not show that the pathway is active here.
Class: Environmental Information Processing > Signal transduction

Two-component signal transduction systems enable bacteria to sense, respond, and adapt to changes in their environment or in their intracellular state. Each two-component system consists of a sensor protein-histidine kinase (HK) and a response regulator (RR). In the prototypical two-component pathway, the sensor HK phosphorylates its own conserved His residue in response to a signal(s) in the environment. Subsequently, the phosphoryl group of HK is transferred onto a specific Asp residue on the RR. The activated RR can then effect changes in cellular physiology, often by regulating gene expression. Two-component pathways thus often enable cells to sense and respond to stimuli by inducing changes in transcription.

## Genes
* dnaA (HLG78_04940): chromosomal replication initiator protein DnaA [K02313]
* HLG78_02745: response regulator transcription factor [K18344]
* HLG78_01105: NADP-dependent malic enzyme [K00027; EC 1.1.1.38]
* HLG78_01445: type II secretion system protein [K02650]
